Organism: Tsuneonella aeria. Proteins placed by automatic annotation (unreviewed entries).

Member: 7-carboxy-7-deazaguanine synthase (EC 4.3.99.3). Genes: queE (GRI40_05385, A0A6I4TEQ2)
  6-carboxy-5,6,7,8-tetrahydropterin + H(+) = 7-carboxy-7-carbaguanine + NH4(+) [RHEA:27974]
Member: 7-cyano-7-deazaguanine synthase (EC 6.3.4.20). Genes: queC (GRI40_10290, A0A6I4THQ5)
  7-carboxy-7-carbaguanine + NH4(+) + 2 ATP = 7-cyano-7-carbaguanine + 2 AMP + 2 diphosphate + 2 H(+) [RHEA:27982]

Pathway: 7-cyano-7-deazaguanine biosynthesis (purine metabolism) in Tsuneonella aeria.
